Organism: Marinobacterium lutimaris. Proteins placed by automatic annotation (unreviewed entries).

Sub-pathway: CMP-3-deoxy-D-manno-octulosonate from 3-deoxy-D-manno-octulosonate and CTP
Step 1 of 1: 3-deoxy-manno-octulosonate cytidylyltransferase (EC 2.7.7.38). Genes: kdsB (SAMN05444390_1011046, A0A1H5WHN4)
  3-deoxy-alpha-D-manno-oct-2-ulosonate + CTP = CMP-3-deoxy-beta-D-manno-octulosonate + diphosphate [RHEA:23448]

Pathway: CMP-3-deoxy-D-manno-octulosonate biosynthesis (nucleotide-sugar biosynthesis) in Marinobacterium lutimaris.
